Enzyme: Gsk3a
Organism: Mus musculus (translated from human by orthology)
Modification: phosphorylation
Protein name: Glycogen synthase kinase-3 alpha

Substrates and sites (the sources may list a subunit or partner of the modifying enzyme):
Acly: Thr447 [KEA, PhosphoSite; PMID 10653665, 2176822]; Ser451 [KEA, PhosphoSite; PMID 10653665, 2176822]
Akt1: Thr312 [PhosphoSite, SIGNOR; PMID 23142783]
Arhgap31: Thr776 [PhosphoSite]
Bcl2l1: Ser62 [PhosphoSite, phosphoELM]
Camkk2: Ser129 [SIGNOR; PMID 22778263]; Ser133 [SIGNOR; PMID 22778263]; Ser137 [SIGNOR; PMID 22778263]
Cblb: Ser476 [PhosphoSite]; Ser480 [PhosphoSite]
Ccnd1: Thr286 [KEA; PMID 10766840, 10910956, 16103118, 9832503]
Ccne1: Thr393 [HPRD, KEA, PhosphoNetworks, PhosphoSite, phosphoELM; PMID 14536078, 8861947]
Cd274: Ser279 [PhosphoSite, SIGNOR, Sparser; PMID 33879767]
Cebpa: Thr222 [PhosphoSite]; Thr226 [KEA, PhosphoSite; PMID 10567568]; Ser230 [KEA; PMID 10567568]
Creb1: Ser115 [PhosphoSite]; Ser119 [PhosphoSite]; Ser129 [KEA; PMID 12162494]
Crem: Ser29 [KEA; PMID 8404858]; Ser53 [KEA; PMID 8404858]; Ser67 [KEA; PMID 8404858]; Ser84 [HPRD, KEA, phosphoELM; PMID 8404858]
Ctnnb1: Ser33 [HPRD, KEA, PhosphoSite, phosphoELM; PMID 11818547, 12000790, 12051714, 12114015]; Ser37 [HPRD, KEA, PhosphoSite, phosphoELM; PMID 11818547, 12000790, 12051714, 12114015]; Thr41 [HPRD, KEA, PhosphoSite, phosphoELM; PMID 11818547, 12000790, 12051714, 12114015]
Des: Ser28 [PhosphoSite]; Ser32 [PhosphoSite]
Dpysl2: Thr509 [PhosphoSite]; Thr514 [PhosphoSite]; Ser518 [PhosphoSite]; Ser522 [PhosphoSite, RLIMS-P; PMID 17902168]
Dpysl3: Thr509 [PhosphoSite]
Eef2k: Ser391 [PhosphoSite]
Eif2b5: Ser536 [HPRD, KEA, PhosphoSite, SIGNOR; PMID 11500362, 9468292]; Ser540 [HPRD, KEA, PhosphoSite, phosphoELM; PMID 11500362, 15302935, 18088087, 18452278, 18669648, 18691976, 18707149, 19007248, 19413330, 19651622, 19664994, 20068231, 20166139, 16097034, 17081983]
Foxo1: Ser326 [KEA; PMID 11980723]
Gata6: Ser37 [SIGNOR; PMID 27273097]
Gpsm3: Ser34 [PhosphoSite, SIGNOR; PMID 22843681]
Grb14: Ser360 [PhosphoSite, SIGNOR; PMID 28130417]; Ser362 [PhosphoSite, SIGNOR; PMID 28130417]; Ser364 [PhosphoSite, SIGNOR; PMID 28130417]; Ser417 [PhosphoSite]; Ser424 [PhosphoSite]
Gsk3a: Ser278 [HPRD, KEA, PhosphoSite; PMID 17192257]; Tyr279 [HPRD, KEA, PhosphoSite, RLIMS-P, SIGNOR, Sparser, phosphoELM; PMID 15592455, 17389395, 18088087, 18452278, 18767875, 19413330, 19415658, 19664994, 17192257, 18701488, 23192081, 29515000]
Gys1: Ser641 [SIGNOR; PMID 14593110]
Hsf1: Ser303 [HPRD, KEA, PhosphoSite, phosphoELM; PMID 12665592, 18212344, 18669648, 19413330, 19651622, 19664994, 20068231, 20166139, 15302935, 17081983]
Il17ra: Thr779 [PhosphoSite, SIGNOR; PMID 26871944]
Irf3: Ser123 [PhosphoSite]; Ser171 [PhosphoSite]
Irs2: Ser484 [PhosphoSite]
Jun: Thr242 [HPRD, KEA, PhosphoNetworks, PhosphoSite, SIGNOR, phosphoELM; PMID 1846781, 1956339, 92065884]; Ser246 [HPRD, KEA, PhosphoSite, REACH, SIGNOR, phosphoELM; PMID 1516134, 1651323, 1846781, 91332050, 24214991]; Ser252 [SIGNOR; PMID 1846781]
Lrp6: Ser1490 [PhosphoSite, SIGNOR; PMID 35487243]; Thr1572 [PhosphoSite]; Ser1607 [PhosphoSite]
Mafa: Ser49 [PhosphoSite, SIGNOR; PMID 18042454]; Thr53 [PhosphoSite, SIGNOR; PMID 18042454]; Thr57 [PhosphoSite, SIGNOR; PMID 18042454]; Ser61 [PhosphoSite, SIGNOR; PMID 18042454]
Map2: Ser136 [PhosphoSite]; Ser136 [PhosphoSite]; Thr1620 [PhosphoSite]; Thr1623 [PhosphoSite]
Mapt: Thr523 [PhosphoSite]; Ser527 [HPRD, KEA, PhosphoSite; PMID 7706316, 7931292]; Ser554 [PhosphoSite, REACH, SIGNOR, Sparser; PMID 17045592, 18627032, 9771888]; Ser616 [HPRD, KEA, SIGNOR; PMID 7706316, 7931292]; Ser648 [HPRD; PMID 7706316, 7931292]; Ser688 [PhosphoSite, REACH, Sparser; PMID 33339170]; Ser696 [PhosphoSite]
Mcl1: Ser140 [HPRD, KEA, PhosphoSite, SIGNOR, phosphoELM; PMID 16543145]; Thr144 [HPRD, KEA, PhosphoSite, phosphoELM; PMID 16543145, 15241487]; Ser159 [HPRD, KEA, PhosphoSite, SIGNOR, phosphoELM; PMID 16543145]
Mitf: Ser399 [HPRD, PhosphoSite, phosphoELM]; Ser405 [PhosphoSite, SIGNOR; PMID 10587587]
Myc: Thr58 [KEA, PhosphoNetworks, PhosphoSite, REACH, SIGNOR, phosphoELM; PMID 11018017, 14563837, 15150404, 17081983, 16023596, 29382851]
Mylk: Ser16 [KEA; PMID 11964068]
Nbr1: Thr587 [PhosphoSite, SIGNOR; PMID 24879152]
Ncoa3: Ser498 [PhosphoSite, REACH; PMID 17574025]
Ndrg1: Ser342 [PhosphoSite, phosphoELM]; Ser352 [HPRD, PhosphoSite, phosphoELM]; Ser362 [PhosphoSite]
Nefm: Ser502 [PhosphoSite]; Ser506 [PhosphoSite]; Ser605 [PhosphoSite]; Ser669 [PhosphoSite]
Neurog2: Ser231 [PhosphoSite]; Ser234 [PhosphoSite]
Nifk: Ser253 [HPRD, KEA, PhosphoSite, phosphoELM; PMID 16244663]; Thr257 [HPRD, KEA, PhosphoNetworks, PhosphoSite, SIGNOR, phosphoELM; PMID 11342549, 16244663, 16565220, 17081983]
Nr3c1: Thr168 [PhosphoSite]
Osbp2: Ser760 [PhosphoSite]; Ser762 [PhosphoSite]; Ser763 [PhosphoSite]
Pi4k2a: Ser5 [PhosphoSite]; Ser47 [PhosphoSite]
Pkd2: Ser72 [PhosphoSite, SIGNOR; PMID 16551655]; Ser76 [PhosphoSite, SIGNOR; PMID 16551655]
Ppara: Ser280 [PhosphoSite, REACH, SIGNOR, Sparser; PMID 30745182]
Prkaa1: Thr490 [PhosphoSite]
Pxn: Ser126 [PhosphoSite]
Rcan1: Ser28 [KEA; PMID 12063245]; Ser108 [KEA; PMID 12063245]; Ser161 [KEA; PMID 12063245]; Ser163 [KEA; PMID 12063245]
Rela: Thr254 [SIGNOR; PMID 22761446]
Sfpq: Thr679 [SIGNOR; PMID 20932480]
Stat3: Thr714 [PhosphoSite]; Ser727 [PhosphoSite]
Stmn3: Ser60 [PhosphoSite, SIGNOR; PMID 22577147]
Tbx21: Ser508 [PhosphoSite]
Yaf2: Ser166 [PhosphoSite]